Novobiocin biosynthesis - Brevundimonas goettingensis
KEGG pathway bgoe00401
Organism: Brevundimonas goettingensis (Prokaryotes > Bacteria > Alphaproteobacteria > Brevundimonas)
Genes are placed on KEGG's reference pathway by orthology. The organism may not use every step.
Class: Metabolism > Biosynthesis of other secondary metabolites

Reactions:
* L-Tyrosine <=> 3-(4-Hydroxyphenyl)pyruvate. L-Tyrosine + 2-Oxoglutarate <=> 3-(4-Hydroxyphenyl)pyruvate + L-Glutamate (R00734, EC 2.6.1.1, 2.6.1.9). Catalysed by aspartate aminotransferase: IFJ75_09215; histidinol-phosphate aminotransferase: IFJ75_15015.
